beta-Alanine metabolism - Thermotoga maritima MSB8
KEGG pathway tmw00410
Organism: Thermotoga maritima MSB8 (Prokaryotes > Bacteria > Thermotogota > Thermotoga)
Genes are placed on KEGG's reference pathway by orthology. The organism may not use every step.
Class: Metabolism > Metabolism of other amino acids

[Reactions]
beta-Alanine => Pantothenate. ATP + (R)-Pantoate + beta-Alanine <=> AMP + Diphosphate + Pantothenate (R02473, EC 6.3.2.1). Catalysed by pantoate--beta-alanine ligase: THMA_1099.
L-Aspartate => beta-Alanine. L-Aspartate <=> beta-Alanine + CO2 (R00489, EC 4.1.1.11). Catalysed by aspartate 1-decarboxylase: THMA_0961.
